# Thiamine metabolism - Gordonia alkanivorans
KEGG pathway gav00730
Organism: Gordonia alkanivorans (Prokaryotes > Bacteria > Actinomycetota > Gordonia)
The steps and any description are KEGG's general ones. This genome's genes are matched to them by orthology.
Class: Metabolism > Metabolism of cofactors and vitamins

[Thiamine salvage pathway, HMP/HET => TMP (module M00899, complete in this genome)]
1. 5-(2-Hydroxyethyl)-4-methylthiazole => 4-Methyl-5-(2-phosphooxyethyl)thiazole. ATP + 5-(2-Hydroxyethyl)-4-methylthiazole <=> ADP + 4-Methyl-5-(2-phosphooxyethyl)thiazole (R04448, EC 2.7.1.50). Catalysed by hydroxyethylthiazole kinase: C5O27_06855.
2. New starting compound: 4-Amino-5-hydroxymethyl-2-methylpyrimidine => 4-Amino-2-methyl-5-(phosphooxymethyl)pyrimidine. ATP + 4-Amino-5-hydroxymethyl-2-methylpyrimidine <=> ADP + 4-Amino-2-methyl-5-(phosphooxymethyl)pyrimidine (R03471, EC 2.7.1.49). Catalysed by hydroxymethylpyrimidine/phosphomethylpyrimidine kinase: thiD (C5O27_02120).
3. 4-Amino-2-methyl-5-(phosphooxymethyl)pyrimidine => 4-Amino-5-hydroxymethyl-2-methylpyrimidine diphosphate. ATP + 4-Amino-2-methyl-5-(phosphooxymethyl)pyrimidine <=> ADP + 4-Amino-5-hydroxymethyl-2-methylpyrimidine diphosphate (R04509, EC 2.7.4.7). Catalysed by hydroxymethylpyrimidine/phosphomethylpyrimidine kinase: thiD.
4. 4-Amino-5-hydroxymethyl-2-methylpyrimidine diphosphate + 4-Methyl-5-(2-phosphooxyethyl)thiazole => Thiamin monophosphate. 4-Amino-5-hydroxymethyl-2-methylpyrimidine diphosphate + 4-Methyl-5-(2-phosphooxyethyl)thiazole <=> Diphosphate + Thiamin monophosphate (R03223, EC 2.5.1.3). Catalysed by thiamine-phosphate pyrophosphorylase: C5O27_06530.

[Thiamine biosynthesis, prokaryotes, AIR (+ DXP/glycine) => TMP/TPP (module M00895, partly present)]
1. Sulfur-carrier protein => Adenylyl-[sulfur-carrier protein]. Reaction R07459. No gene is listed for this step.
2. Adenylyl-[sulfur-carrier protein] => Thiocarboxy-[sulfur-carrier protein]. Reaction R07461. No gene is listed for this step.
3. New starting compound: Glycine => Iminoglycine. Glycine + Oxygen <=> Iminoglycine + Hydrogen peroxide (R07463, EC 1.4.3.19). Catalysed by glycine oxidase: thiO (C5O27_06535).
4. 1-Deoxy-D-xylulose 5-phosphate + Iminoglycine + Thiocarboxy-[sulfur-carrier protein] => 2-[(2R,5Z)-2-Carboxy-4-methylthiazol-5(2H)-ylidene]ethyl phosphate. 1-Deoxy-D-xylulose 5-phosphate + Iminoglycine + Thiocarboxy-[sulfur-carrier protein] <=> 2-[(2R,5Z)-2-Carboxy-4-methylthiazol-5(2H)-ylidene]ethyl phosphate + Sulfur-carrier protein + 2 H2O (R10247, EC 2.8.1.10). Catalysed by thiazole synthase: thiG (C5O27_06545).
5. 2-[(2R,5Z)-2-Carboxy-4-methylthiazol-5(2H)-ylidene]ethyl phosphate => 2-(2-Carboxy-4-methylthiazol-5-yl)ethyl phosphate. Reaction R09977. No gene is listed for this step.
6. New starting compound: Aminoimidazole ribotide => 4-Amino-2-methyl-5-(phosphooxymethyl)pyrimidine. Aminoimidazole ribotide + S-Adenosyl-L-methionine <=> 4-Amino-2-methyl-5-(phosphooxymethyl)pyrimidine + 5'-Deoxyadenosine + L-Methionine + Formate + CO (R03472, EC 4.1.99.17). Catalysed by phosphomethylpyrimidine synthase: C5O27_02115.
7. 4-Amino-2-methyl-5-(phosphooxymethyl)pyrimidine => 4-Amino-5-hydroxymethyl-2-methylpyrimidine diphosphate. Reaction R04509 (thiD), as in step 3 of module M00899.
8. 4-Amino-5-hydroxymethyl-2-methylpyrimidine diphosphate + 2-(2-Carboxy-4-methylthiazol-5-yl)ethyl phosphate => Thiamin monophosphate. 4-Amino-5-hydroxymethyl-2-methylpyrimidine diphosphate + 2-(2-Carboxy-4-methylthiazol-5-yl)ethyl phosphate <=> Thiamin monophosphate + Diphosphate + CO2 (R10712, EC 2.5.1.3). Catalysed by thiamine-phosphate pyrophosphorylase: C5O27_06530.
9. Thiamin monophosphate => Thiamin diphosphate. ATP + Thiamin monophosphate <=> ADP + Thiamin diphosphate (R00617, EC 2.7.4.16). Catalysed by thiamine-monophosphate kinase: C5O27_11450.

[Further reactions]
Thiamin monophosphate => Thiamine. Thiamin monophosphate + H2O <=> Thiamine + Orthophosphate (R02135, EC 3.1.3.100). Catalysed by ribosome biogenesis GTPase / thiamine phosphate phosphatase: rsgA (C5O27_09670).
Thiamin diphosphate => Thiamin monophosphate. Thiamin diphosphate + H2O <=> Thiamin monophosphate + Orthophosphate (R00615, EC 3.6.1.-). Catalysed by ribosome biogenesis GTPase / thiamine phosphate phosphatase: rsgA.
Thiamin diphosphate => Thiamin triphosphate. Thiamin diphosphate + ADP <=> Thiamin triphosphate + AMP (R11319, EC 2.7.4.3). Catalysed by adenylate kinase: C5O27_09400.
D-Glyceraldehyde 3-phosphate + Pyruvate => 1-Deoxy-D-xylulose 5-phosphate. Pyruvate + D-Glyceraldehyde 3-phosphate <=> 1-Deoxy-D-xylulose 5-phosphate + CO2 (R05636, EC 2.2.1.7). Catalysed by 1-deoxy-D-xylulose-5-phosphate synthase: dxs (C5O27_14050).
[Enzyme]-cysteine + L-Cysteine => [Enzyme]-S-sulfanylcysteine. [Enzyme]-cysteine + L-Cysteine <=> [Enzyme]-S-sulfanylcysteine + L-Alanine (R07460, EC 2.8.1.7). Catalysed by cysteine desulfurase: C5O27_11220.

[Modules complete in this genome]
Thiamine salvage pathway, HMP/HET => TMP (M00899)
